Organism: Methylophaga sulfidovorans. Proteins placed by automatic annotation (unreviewed entries).

Member: D-alanine--D-alanine ligase (EC 6.3.2.4). Genes: ddl (SAMN04488079_10868, A0A1I3YGZ3)
  2 D-alanine + ATP = D-alanyl-D-alanine + ADP + phosphate + H(+) [RHEA:11224]
Member: UDP-N-acetylmuramate dehydrogenase (EC 1.3.1.98). Genes: murB (SAMN04488079_10867, A0A1I3YH83)
  UDP-N-acetyl-alpha-D-muramate + NADP(+) = UDP-N-acetyl-3-O-(1-carboxyvinyl)-alpha-D-glucosamine + NADPH + H(+) [RHEA:12248]
Member: glutamate racemase (EC 5.1.1.3). Genes: murI (SAMN04488079_11115, A0A1I3ZJE0)
  L-glutamate = D-glutamate [RHEA:12813]
Member: UDP-N-acetylmuramoyl-L-alanine--D-glutamate ligase (EC 6.3.2.9). Genes: murD (SAMN04488079_10863, A0A1I3YIG0)
  UDP-N-acetyl-alpha-D-muramoyl-L-alanine + D-glutamate + ATP = UDP-N-acetyl-alpha-D-muramoyl-L-alanyl-D-glutamate + ADP + phosphate + H(+) [RHEA:16429]
Member: UDP-N-acetylglucosamine 1-carboxyvinyltransferase (EC 2.5.1.7). Genes: murA (SAMN04488079_11623, A0A1I4AVL5)
  phosphoenolpyruvate + UDP-N-acetyl-alpha-D-glucosamine = UDP-N-acetyl-3-O-(1-carboxyvinyl)-alpha-D-glucosamine + phosphate [RHEA:18681]
Member: UDP-N-acetylmuramate--L-alanine ligase (EC 6.3.2.8). Genes: murC (SAMN04488079_10866, A0A1I3YHD2)
  UDP-N-acetyl-alpha-D-muramate + L-alanine + ATP = UDP-N-acetyl-alpha-D-muramoyl-L-alanine + ADP + phosphate + H(+) [RHEA:23372]
Member: UDP-N-acetylmuramoyl-L-alanyl-D-glutamate--2,6-diaminopimelate ligase (EC 6.3.2.13). Genes: murE (SAMN04488079_10860, A0A1I3YIG4)
  UDP-N-acetyl-alpha-D-muramoyl-L-alanyl-D-glutamate + meso-2,6-diaminopimelate + ATP = UDP-N-acetyl-alpha-D-muramoyl-L-alanyl-gamma-D-glutamyl-meso-2,6-diaminopimelate + ADP + phosphate + H(+) [RHEA:23676]
Member: peptidoglycan glycosyltransferase (EC 2.4.99.28). Genes: SAMN04488079_105227 (A0A1I3X6P0), SAMN04488079_107109 (A0A1I3Y2S8), ftsW (SAMN04488079_10864, A0A1I3YII0), mtgA (SAMN04488079_11318, A0A1I4A4U1), mrdB (SAMN04488079_11728, A0A1I4B3S1)
  [GlcNAc-(1->4)-Mur2Ac(oyl-L-Ala-gamma-D-Glu-L-Lys-D-Ala-D-Ala)](n)-di-trans,octa-cis-undecaprenyl diphosphate + beta-D-GlcNAc-(1->4)-Mur2Ac(oyl-L-Ala-gamma-D-Glu-L-Lys-D-Ala-D-Ala)-di-trans,octa-cis-undecaprenyl diphosphate = [GlcNAc-(1->4)-Mur2Ac(oyl-L-Ala-gamma-D-Glu-L-Lys-D-Ala-D-Ala)](n+1)-di-trans,octa-cis-undecaprenyl diphosphate + di-trans,octa-cis-undecaprenyl diphosphate + H(+) [RHEA:23708]
Member: UDP-N-acetylmuramoyl-tripeptide--D-alanyl-D-alanine ligase (EC 6.3.2.10). Genes: murF (SAMN04488079_10861, A0A1I3YH64)
  D-alanyl-D-alanine + UDP-N-acetyl-alpha-D-muramoyl-L-alanyl-gamma-D-glutamyl-meso-2,6-diaminopimelate + ATP = UDP-N-acetyl-alpha-D-muramoyl-L-alanyl-gamma-D-glutamyl-meso-2,6-diaminopimeloyl-D-alanyl-D-alanine + ADP + phosphate + H(+) [RHEA:28374]
Member: phospho-N-acetylmuramoyl-pentapeptide-transferase (EC 2.7.8.13). Genes: mraY (SAMN04488079_10862, A0A1I3YGW5)
  UDP-N-acetyl-alpha-D-muramoyl-L-alanyl-gamma-D-glutamyl-meso-2,6-diaminopimeloyl-D-alanyl-D-alanine + di-trans,octa-cis-undecaprenyl phosphate = di-trans,octa-cis-undecaprenyl diphospho-N-acetyl-alpha-D-muramoyl-L-alanyl-D-glutamyl-meso-2,6-diaminopimeloyl-D-alanyl-D-alanine + UMP [RHEA:28386]
Member: undecaprenyldiphospho-muramoylpentapeptide beta-N-acetylglucosaminyltransferase (EC 2.4.1.227). Genes: murG (SAMN04488079_10865, A0A1I3YH41)
  di-trans,octa-cis-undecaprenyl diphospho-N-acetyl-alpha-D-muramoyl-L-alanyl-D-glutamyl-meso-2,6-diaminopimeloyl-D-alanyl-D-alanine + UDP-N-acetyl-alpha-D-glucosamine = di-trans,octa-cis-undecaprenyl diphospho-[N-acetyl-alpha-D-glucosaminyl-(1->4)]-N-acetyl-alpha-D-muramoyl-L-alanyl-D-glutamyl-meso-2,6-diaminopimeloyl-D-alanyl-D-alanine + UDP + H(+) [RHEA:31227]
Other members. Genes: SAMN04488079_10264 (A0A1I3UPJ1), SAMN04488079_10378 (A0A1I3VNB2), SAMN04488079_103218 (A0A1I3VWQ3), murJ (SAMN04488079_104129, A0A1I3WEK5), ftsI (SAMN04488079_10859, A0A1I3YI56), mrdA (SAMN04488079_11727, A0A1I4B3E3), SAMN04488079_11731 (A0A1I4B4N0)

Pathway: peptidoglycan biosynthesis (cell wall biogenesis) in Methylophaga sulfidovorans.
